# Streptomycin biosynthesis - Agrobacterium fabrum
KEGG pathway atu00521
Organism: Agrobacterium fabrum (Prokaryotes > Bacteria > Alphaproteobacteria > Agrobacterium)
Derived from the reference map by orthology, which does not show that the pathway is active here.
Class: Metabolism > Biosynthesis of other secondary metabolites

Streptomycin is an aminocyclitol-aminoglycoside antibiotic produced by Streptomyces griseus. Streptomycin consists of aminocyclitol (streptidine), 6-deoxyhexose (streptose), and N-methyl-L-glucosamine moieties, which are formed by independent biosynthetic pathways. All of the moieties are derived from D-glucose. The streptidine moiety is synthesized via myo-inositol, which is then oxidized at C-1 and transaminated to give scyllo-inosamine. After phosphorylation, the compound is transamidinated by arginine. The same procedure is repeated at the C-3 position. The streptose moiety is made from D-glucose via a dTDP-glucose pathway. The exact biosynthetic route for the N-methyl-L-glucosamine moiety is unknown, though the biosynthetic gene cluster have been proposed.

dTDP-L-Rha biosynthesis, Glc-1P => dTDP-L-Rha (module M00793, complete in this genome)
Step 1: D-Glucose 1-phosphate => dTDP-glucose. dTTP + D-Glucose 1-phosphate <=> Diphosphate + dTDP-glucose (R02328, EC 2.7.7.24). Catalysed by glucose-1-phosphate thymidylyltransferase: rfbA (Atu4615).
Step 2: dTDP-glucose => dTDP-4-oxo-6-deoxy-D-glucose. dTDP-glucose <=> dTDP-4-oxo-6-deoxy-D-glucose + H2O (R06513, EC 4.2.1.46). Catalysed by dTDP-glucose 4,6-dehydratase: rffB (Atu4617).
Step 3: dTDP-4-oxo-6-deoxy-D-glucose <=> dTDP-4-dehydro-beta-L-rhamnose (R06514, EC 5.1.3.13). Catalysed by dTDP-4-dehydrorhamnose 3,5-epimerase: rfbC (Atu4618), Atu4799.
Step 4: dTDP-4-dehydro-beta-L-rhamnose => dTDP-L-rhamnose. dTDP-L-rhamnose + NADP+ <=> dTDP-4-dehydro-beta-L-rhamnose + NADPH + H+ (R02777, EC 1.1.1.133). Catalysed by dTDP-4-dehydrorhamnose reductase: rfbD (Atu4616).

Further reactions
- D-Glucose 1-phosphate <=> D-Glucose 6-phosphate (R08639, EC 5.4.2.2). Catalysed by phosphoglucomutase: exoC (Atu4074).
- 1D-myo-Inositol 3-phosphate => myo-Inositol. 1D-myo-Inositol 3-phosphate + H2O <=> myo-Inositol + Orthophosphate (R01187, EC 3.1.3.25). Catalysed by myo-inositol-1(or 4)-monophosphatase: Atu0694, suhB (Atu3748), Atu4573, Atu4787.
- myo-Inositol => 2,4,6/3,5-Pentahydroxycyclohexanone. myo-Inositol + NAD+ <=> 2,4,6/3,5-Pentahydroxycyclohexanone + NADH + H+ (R01183, EC 1.1.1.18). Catalysed by myo-inositol 2-dehydrogenase / D-chiro-inositol 1-dehydrogenase: idhA (Atu4012), iolG (Atu4554).
- D-Glucose => D-Glucose 6-phosphate. ATP + D-Glucose <=> ADP + D-Glucose 6-phosphate (R00299, EC 2.7.1.2). Catalysed by glucokinase: glk (Atu0184).

Compounds on the reference map, across all species
D-Glucose; D-Glucose 6-phosphate; D-Glucose 1-phosphate; myo-Inositol; Streptomycin; dTDP-4-dehydro-beta-L-rhamnose; 2,4,6/3,5-Pentahydroxycyclohexanone; dTDP-glucose; Streptidine 6-phosphate; Streptomycin 6-phosphate; 1-Amino-1-deoxy-scyllo-inositol; Dihydrostreptomycin 6-phosphate; 1-Amino-1-deoxy-scyllo-inositol 4-phosphate; 1-Guanidino-1-deoxy-scyllo-inositol 4-phosphate; 1D-1-Guanidino-3-amino-1,3-dideoxy-scyllo-inositol; dTDP-L-rhamnose; dTDP-L-dihydrostreptose; 1D-myo-Inositol 3-phosphate; 1-Guanidino-1-deoxy-scyllo-inositol; 1D-1-Guanidino-1-deoxy-3-dehydro-scyllo-inositol; O-(1->4)-alpha-L-Dihydrostreptosyl-streptidine 6-phosphate; NDP-N-methyl-L-glucosamine; N1-Amidinostreptamine 6-phosphate; dTDP-4-oxo-6-deoxy-D-glucose

Modules complete in this genome
- dTDP-L-Rha biosynthesis, Glc-1P => dTDP-L-Rha (M00793)

Drugs
- Streptomycin (INN)

Related pathways
- Polyketide sugar unit biosynthesis
